Buttiauxella sp. WJP83

Carbohydrate-active enzymes of this genome, by CAZy family (locus or protein name [GenBank protein]).
Taxonomy ID: 2986951
Lineage: cellular organisms; Bacteria; Pseudomonadati; Pseudomonadota; Gammaproteobacteria; Enterobacterales; Enterobacteriaceae; Buttiauxella; unclassified Buttiauxella
Glycoside Hydrolases (GH) in 61 proteins; GlycosylTransferases (GT) in 50 proteins; Polysaccharide Lyases (PL) in 5 proteins; Carbohydrate Esterases (CE) in 6 proteins; Carbohydrate-Binding Modules (CBM) in 8 proteins

GH1 (6): OH773_16035 [WBM69667.1]; OH773_03945 [WBM71430.1]; OH773_09505 [WBM72437.1]; OH773_15085 (AscB) [WBM69493.1]; OH773_02790 [WBM71213.1]; OH773_03650 [WBM71373.1]
GH2 (2): OH773_09270 (EbgA) [WBM72394.1]; OH773_12010 [WBM68927.1]
GH3 (3): OH773_12580 [WBM69033.1]; OH773_15015 (BglX) [WBM72836.1]; OH773_13495 (NagZ) [WBM69197.1]
GH4 (5): OH773_00090 [WBM70712.1]; OH773_20340 [WBM70449.1]; OH773_09470 [WBM72432.1]; OH773_13955 [WBM69280.1]; OH773_05340 [WBM72742.1]
GH8 (1): OH773_00260 [WBM70741.1]
GH13 (5): OH773_11280 [WBM68798.1]; OH773_08000 (AmyA) [WBM72173.1]; OH773_00725 [WBM70828.1]; OH773_02515 (TreC) [WBM71161.1]; OH773_11285 [WBM68799.1]
GH18 (1): OH773_12900 [WBM69092.1]
GH19 (2): OH773_13220 [WBM69146.1]; OH773_19715 [WBM70337.1]
GH20 (1): OH773_02535 [WBM71164.1]
GH23 (7): OH773_12985 [WBM69105.1]; OH773_09240 (EmtA) [WBM72389.1]; OH773_05185 (MltF) [WBM71647.1]; OH773_18105 (MltC) [WBM70045.1]; OH773_10175 (fragment) [WBM72568.1]; OH773_14045 (fragment) [WBM69298.1]; OH773_02985 (SltY) [WBM71247.1]
GH23+CBM50+CBM50 (1): OH773_17430 (MltD) [WBM69924.1]
GH28 (2): OH773_14080 [WBM69305.1]; OH773_05455 [WBM71698.1]
GH31 (2): OH773_07050 [WBM71992.1]; OH773_01275 (YicI) [WBM70928.1]
GH37 (1): OH773_09375 (TreA) [WBM72414.1]
GH38 (1): OH773_18360 [WBM70095.1]
GH42 (1): OH773_15925 [WBM69648.1]
GH43 (1): OH773_17885 [WBM70002.1]
GH63 (1): OH773_09255 (YgjK) [WBM72392.1]
GH73 (1): OH773_13615 (FlgJ) [WBM69219.1]
GH77 (1): OH773_01360 (MalQ) [WBM70945.1]
GH78 (1): OH773_15060 [WBM69489.1]
GH88 (1): OH773_08530 [WBM72267.1]
GH102 (1): OH773_04085 (MltA) [WBM71453.1]
GH103 (2): OH773_09175 [WBM72781.1]; OH773_04420 (MltB) [WBM71516.1]
GH105 (2): OH773_08735 [WBM72300.1]; OH773_05450 [WBM71697.1]
GH154 (1): OH773_08520 [WBM72265.1]
GH186 (2): OH773_13775 (MdoG) [WBM72830.1]; OH773_11570 [WBM68846.1]
GHnc (3): OH773_00720 [WBM70827.1]; OH773_19705 [WBM70335.1]; OH773_13540 (YceG) [WBM69205.1]
GT2 (17): OH773_07515 [WBM72082.1]; OH773_13770 (MdoH) [WBM69246.1]; OH773_07550 [WBM72089.1]; OH773_14150 (ArnC) [WBM69319.1]; OH773_07500 [WBM72079.1]; OH773_07525 [WBM72084.1]; OH773_21265 [WBM70608.1]; OH773_21180 [WBM70591.1]; OH773_08370 [WBM72237.1]; OH773_21225 [WBM70600.1]; OH773_07395 (WcaA) [WBM72058.1]; OH773_10195 [WBM72572.1]; OH773_13840 [WBM69259.1]; OH773_00885 [WBM70855.1]; OH773_07415 (WcaE) [WBM72062.1]; OH773_21255 [WBM70606.1]; OH773_00240 (BcsA) [WBM70737.1]
GT4 (9): OH773_21245 [WBM70604.1]; OH773_07405 [WBM72060.1]; OH773_07440 (WcaI) [WBM72067.1]; OH773_07470 (WcaL) [WBM72073.1]; OH773_21250 [WBM70605.1]; OH773_08375 [WBM72765.1]; OH773_07530 (fragment) [WBM72085.1]; OH773_08380 [WBM72238.1]; OH773_21185 [WBM70592.1]
GT5 (1): OH773_01305 (GlgA) [WBM70934.1]
GT9 (3): OH773_21215 (RfaC) [WBM70598.1]; OH773_21240 (RfaQ) [WBM70603.1]; OH773_21210 (RfaF) [WBM70597.1]
GT19 (1): OH773_17580 (LpxB) [WBM69947.1]
GT20 (1): OH773_08560 (OtsA) [WBM72273.1]
GT26 (2): OH773_20715 (RffM) [WBM70510.1]; OH773_00870 [WBM70852.1]
GT28 (1): OH773_17990 (MurG) [WBM70023.1]
GT30 (1): OH773_21260 (WaaA) [WBM70607.1]
GT32 (1): OH773_00875 [WBM70853.1]
GT35 (2): OH773_01355 (MalP) [WBM70944.1]; OH773_01310 (GlgP) [WBM70935.1]
GT41 (1): OH773_08025 [WBM72178.1]
GT51 (4): OH773_17735 (MrcB) [WBM69977.1]; OH773_01445 (MrcA) [WBM70962.1]; OH773_02220 (MtgA) [WBM71107.1]; OH773_05355 (PbpC) [WBM71679.1]
GT56 (1): OH773_20725 [WBM70512.1]
GT83 (1): OH773_14135 (ArnT) [WBM69316.1]
GT119 (2): OH773_15720 (MrdB) [WBM69610.1]; OH773_17995 (FtsW) [WBM70024.1]
GT120 (1): OH773_20720 (WzyE) [WBM70511.1]
GTnc (1): OH773_10310 (NrfB) [WBM72594.1]
PL9 (1): OH773_21610 [WBM70671.1]
PL17 (1): OH773_08475 [WBM72256.1]
PL22 (1): OH773_03880 [WBM71417.1]
PL38 (2): OH773_08505 [WBM72262.1]; OH773_08480 [WBM72257.1]
CE4 (1): OH773_17390 (PuuE) [WBM69917.1]
CE8 (1): OH773_15255 [WBM69527.1]
CE9 (3): OH773_18790 (NagA) [WBM70171.1]; OH773_00415 (NagA) [WBM70768.1]; OH773_15570 (NagA) [WBM69587.1]
CE11 (1): OH773_17960 (LpxC) [WBM70017.1]
CBM34+GH13 (1): OH773_17065 (MalZ) [WBM69855.1]
CBM48+GH13 (2): OH773_01290 (GlgB) [WBM70931.1]; OH773_01295 (GlgX) [WBM70932.1]
CBM50 (4): OH773_04375 (NlpD) [WBM71507.1]; OH773_03710 (ActS) [WBM71385.1]; OH773_08860 (MepM) [WBM72323.1]; OH773_06910 [WBM71965.1]